Organism: Eucalyptus grandis
Source: MapMan bin assignment (MapMan 3, Phytozome 201)

Genes assigned to this bin (1):
- hypoxanthine

MapMan bin: nucleotide metabolism > degradation > purine
Identifier: 23.2.2.1005
Parent bin: nucleotide metabolism > degradation > purine
